Organism: Fragaria vesca
Source: MapMan bin assignment (PLAZA 5.0)

Genes assigned to this bin (2):
- FvH4_1g25930
- FvH4_3g01570

MapMan bin: Protein biosynthesis > aminoacyl-tRNA synthetase activities > leucine-tRNA ligase
Identifier: 17.2.12
Parent bin: Protein biosynthesis > aminoacyl-tRNA synthetase activities
